Nutrient uptake > metal homeostasis > iron > long-distance iron transport
Brachypodium distachyon, MapMan bin assignment (PLAZA 5.0)

Identifier: 25.4.2.5
Parent bin: Nutrient uptake > metal homeostasis > iron
Child terms with annotated genes: Nutrient uptake > metal homeostasis > iron > long-distance iron transport > ferric-citrate complex transporter (FRD) (2); Nutrient uptake > metal homeostasis > iron > long-distance iron transport > ferric cation chelator protein (FPN) (1); Nutrient uptake > metal homeostasis > iron > long-distance iron transport > metal chelator nicotianamine transporter (TCR) (4)

Nutrient uptake > metal homeostasis > iron > long-distance iron transport > ferric-citrate complex transporter (FRD) (2):
- LOC100831075 (protein DETOXIFICATION 42)
- LOC100842762 (protein DETOXIFICATION 42)

Nutrient uptake > metal homeostasis > iron > long-distance iron transport > ferric cation chelator protein (FPN) (1):
- LOC100843334 (solute carrier family 40 member 1)

Nutrient uptake > metal homeostasis > iron > long-distance iron transport > metal chelator nicotianamine transporter (TCR) (4):
LOC100835722, LOC100830230, LOC100833620, LOC100833312
